Pathway: Sulfur metabolism - Paludisphaera borealis
KEGG pathway pbor00920
Organism: Paludisphaera borealis (Prokaryotes > Bacteria > Planctomycetota > Paludisphaera)
Derived from the reference map by orthology, which does not show that the pathway is active here.
Class: Metabolism > Energy metabolism

Sulfur is an essential element for life and the metabolism of organic sulfur compounds plays an important role in the global sulfur cycle. Sulfur occurs in various oxidation states ranging from +6 in sulfate to -2 in sulfide (H2S). Sulfate reduction can occur in both an energy consuming assimilatory pathway and an energy producing dissimilatory pathway. The assimilatory pathway, which is found in a wide range of organisms, produces reduced sulfur compounds for the biosynthesis of S-containing amino acids and does not lead to direct excretion of sulfide. In the dissimilatory pathway, which is restricted to obligatory anaerobic bacterial and archaeal lineages, sulfate (or sulfur) is the terminal electron acceptor of the respiratory chain producing large quantities of inorganic sulfide. Both pathways start from the activation of sulfate by reaction with ATP to form adenylyl sulfate (APS). In the assimilatory pathway APS is converted to 3'-phosphoadenylyl sulfate (PAPS) and then reduced to sulfite, and sulfite is further reduced to sulfide by the assimilatory sulfite reductase. In the dissimilatory pathway APS is directly reduced to sulfite, and sulfite is further reduced to sulfide by the dissimilatory sulfite reductase. The capacity for oxidation of sulfur is quite widespread among bacteria and archaea, comprising phototrophs and chemolithoautotrophs. The SOX (sulfur-oxidation) system is a well-known sulfur oxidation pathway and is found in both photosynthetic and non-photosynthetic sulfur-oxidizing bacteria. Green sulfur bacteria and purple sulfur bacteria carry out anoxygenic photosynthesis with reduced sulfur compounds such as sulfide and elemental sulfur, as well as thiosulfate (in some species with the SOX system), as the electron donor for photoautotrophic growth. In some chemolithoautotrophic sulfur oxidizers (such as Thiobacillus denitrificans), it has been suggested that dissimilatory sulfur reduction enzymes operate in the reverse direction, forming a sulfur oxidation pathway from sulfite to APS and then to sulfate.

Assimilatory sulfate reduction, sulfate => H2S (module M00176, complete in this genome):
(1) Sulfate <=> Adenylyl sulfate. ATP + Sulfate <=> Diphosphate + Adenylyl sulfate (R00529, EC 2.7.7.4). Catalysed by bifunctional enzyme CysN/CysC: cysNC (BSF38_03480); sulfate adenylyltransferase subunit 2: cysD (BSF38_03481); sulfate adenylyltransferase: sat_cysC (BSF38_05792).
(2) Adenylyl sulfate => 3'-Phosphoadenylyl sulfate. ATP + Adenylyl sulfate <=> ADP + 3'-Phosphoadenylyl sulfate (R00509, EC 2.7.1.25). Catalysed by bifunctional enzyme CysN/CysC: cysNC.
(3) 3'-Phosphoadenylyl sulfate => Sulfite. Thioredoxin + 3'-Phosphoadenylyl sulfate <=> Thioredoxin disulfide + Sulfite + Adenosine 3',5'-bisphosphate (R02021, EC 1.8.4.8). Catalysed by phosphoadenosine phosphosulfate reductase: cysH (BSF38_05790).
(4) Sulfite <=> Hydrogen sulfide. Hydrogen sulfide + 3 NADP+ + 3 H2O <=> Sulfite + 3 NADPH + 3 H+ (R00858, EC 1.8.1.2). Catalysed by sulfite reductase (NADPH) flavoprotein alpha-component: cysJ (BSF38_01031). Alternatively: Hydrogen sulfide + 6 Oxidized ferredoxin + 3 H2O <=> Sulfite + 6 Reduced ferredoxin + 6 H+ (R00859, EC 1.8.7.1). Catalysed by sulfite reductase (ferredoxin): sir_2 (BSF38_01633).

Cysteine biosynthesis, serine => cysteine (module M00021, complete in this genome):
(1) L-Serine => O-Acetyl-L-serine. L-Serine + Acetyl-CoA <=> O-Acetyl-L-serine + CoA (R00586, EC 2.3.1.30). Catalysed by serine O-acetyltransferase: cysE (BSF38_04748).
(2) O-Acetyl-L-serine + Hydrogen sulfide => L-Cysteine. O-Acetyl-L-serine + Hydrogen sulfide <=> L-Cysteine + Acetate (R00897, EC 2.5.1.47). Catalysed by cysteine synthase: cysK1 (BSF38_00431).

Further reactions:
* 3'-Phosphoadenylyl sulfate => Adenylyl sulfate. 3'-Phosphoadenylyl sulfate + H2O <=> Adenylyl sulfate + Orthophosphate (R00508, EC 3.1.3.7). Catalysed by bifunctional oligoribonuclease and PAP phosphatase NrnA: nrnA (BSF38_01481).
* L-Homocysteine => Hydrogen sulfide. L-Homocysteine + H2O <=> Hydrogen sulfide + Ammonia + 2-Oxobutanoate (R01283, EC 4.4.1.2). Catalysed by cystathionine gamma-lyase / homocysteine desulfhydrase: mccB (BSF38_05025).
* Thiosulfate => Sulfite. Thiosulfate + Cyanide ion <=> Sulfite + Thiocyanate (R01931, EC 2.8.1.1). Catalysed by thiosulfate/3-mercaptopyruvate sulfurtransferase: sseA_1 (BSF38_00810), sseA_2 (BSF38_04067).
* L-Homoserine => O-Succinyl-L-homoserine. Succinyl-CoA + L-Homoserine <=> CoA + O-Succinyl-L-homoserine (R01777, EC 2.3.1.46). Catalysed by homoserine O-acetyltransferase/O-succinyltransferase: metX (BSF38_00233).

Other genes on the map:
* sbpA (BSF38_03023): Sulfate-binding protein [K23163]
* cysT (BSF38_03022): Sulfate transport system permease protein CysT [K02046]
* cysW (BSF38_03021): Sulfate transport system permease protein CysW [K02047]
* cysA_2 (BSF38_03020): Sulfate/thiosulfate import ATP-binding protein CysA [K02045; EC 7.3.2.3]
* ssuA (BSF38_00929): Putative aliphatic sulfonates-binding protein [K15553]
* cmpB (BSF38_00928): Bicarbonate transport system permease protein CmpB [K15554]
* ssuB (BSF38_00927): Aliphatic sulfonates import ATP-binding protein SsuB [K15555; EC 7.6.2.14]

Modules complete in this genome:
* Cysteine biosynthesis, serine => cysteine (M00021)
* Assimilatory sulfate reduction, sulfate => H2S (M00176)
